MapMan bin: Redox homeostasis > glutathione-based redox regulation > glutathione S-transferase activities > class zeta glutathione S-transferase
Species: Davidia involucrata
Database: MapMan bin assignment (PLAZA 5.0)
Identifier: 10.3.3.1
Parent bin: Redox homeostasis > glutathione-based redox regulation > glutathione S-transferase activities

Genes assigned to this bin (2):
- Dinv30979
- Dinv32374
